Valine, leucine and isoleucine biosynthesis in Eggerthella guodeyinii
Subsystem of 2690837.3 (emmamglass/ProbioticsAndWomensHealth), a genome-scale metabolic model of Eggerthella guodeyinii. It holds 17 reactions and 11 genes.
The model file names no subsystems; reactions are grouped by the subsystem or pathway that their identifiers have in BiGG, VMH, KEGG or MetaCyc, so a group may be only a fragment of its pathway.
The model names genes by KEGG entries, such as ele:Elen_0583. These are probably homologs, not this organism's own genes.

- D-Citramalate <-> H2O + Citraconate in the cytosol. (R)-2-Methylmalate Hydro-Lyase (EC 4.2.1.35), encoded by ele:Elen_0583 or ele:Elen_0584.
- Citraconate + H2O <-> D-erythro-3-Methylmalate in the cytosol. 2-methylmaleate hydratase, encoded by ele:Elen_0583 or ele:Elen_0584.
- NAD + D-erythro-3-Methylmalate -> NADH + CO2 + 2-Oxobutyrate in the cytosol. (2R,3S)-3-methylmalate:NAD+ oxidoreductase (EC 1.1.1.85), encoded by ele:Elen_0585.
- Pyruvate + H+ + 2-Oxobutyrate <-> CO2 + 2-Aceto-2-hydroxybutanoate in the cytosol. Acetolactate Synthase (EC 2.2.1.6), encoded by ele:Elen_1876 or ele:Elen_1877.
- 2-Aceto-2-hydroxybutanoate <-> (R)-3-Hydroxy-3-methyl-2-oxopentanoate in the cytosol. (S)-2-Aceto-2-hydroxybutanoate:NADP+ oxidoreductase (isomerizing) (EC 1.1.1.86, 5.4.99.3), encoded by ele:Elen_1875.
- 2,3-Dihydroxy-3-methylvalerate + NADP <-> NADPH + H+ + (R)-3-Hydroxy-3-methyl-2-oxopentanoate in the cytosol. (R)-2,3-Dihydroxy-3-methylpentanoate:NADP+ oxidoreductase (EC 1.1.1.86), encoded by ele:Elen_1875.
- 3-Isopropylmalate <-> H2O + 2-Isopropylmaleate in the cytosol. Isopropylmalate Isomerase (EC 4.2.1.33), encoded by ele:Elen_0583 or ele:Elen_0584.
- 2-Isopropylmalate <-> 2-Isopropylmaleate + H2O in the cytosol. Isopropylmalate Isomerase (EC 4.2.1.33), encoded by ele:Elen_0583 or ele:Elen_0584.
- Pyruvate + L-Valine <-> L-Alanine + 3-Methyl-2-oxobutanoate in the cytosol. Valine--Pyruvate Aminotransferase (EC 2.6.1.66), encoded by ele:Elen_1468.
- H2O + Acetyl-CoA + 3-Methyl-2-oxobutanoate -> CoA + H+ + 2-Isopropylmalate in the cytosol. 2-Isopropylmalate Synthase (EC 2.3.3.13, 4.1.3.12), encoded by bhu:bhn_I2110 or ele:Elen_1866 or ele:Elen_0380.
- 2 Pyruvate + H+ -> CO2 + (2S)-2-hydroxy-2-methyl-3-oxobutanoate in the cytosol. (S)-2-acetolactate pyruvate-lyase (carboxylating) (EC 2.2.1.6, 4.1.3.18), encoded by ele:Elen_1876 or ele:Elen_1877.
- NADPH + H+ + (2S)-2-hydroxy-2-methyl-3-oxobutanoate <-> (2R)-2,3-dihydroxy-3-methylbutanoate + NADP in the cytosol. (R)-2,3-Dihydroxy-3-methylbutanoate:NADP+ oxidoreductase (isomerizing) (EC 1.1.1.86), encoded by ele:Elen_1875.
- (2R)-2,3-dihydroxy-3-methylbutanoate -> H2O + 3-Methyl-2-oxobutanoate in the cytosol. (R)-2,3-Dihydroxy-3-methylbutanoate hydro-lyase (EC 4.2.1.9), encoded by ele:Elen_1878.
- (2S)-2-hydroxy-2-methyl-3-oxobutanoate <-> 2-Oxo-3-hydroxyisovalerate in the cytosol. (S)-2-Acetolactate methylmutase (EC 1.1.1.86, 5.4.99.3), encoded by ele:Elen_1875.
- NADP + 2,3-Dihydroxy-isovalerate <-> NADPH + H+ + 2-Oxo-3-hydroxyisovalerate in the cytosol. (R)-2,3-Dihydroxy-3-methylbutanoate:NADP+ oxidoreductase (EC 1.1.1.86), encoded by ele:Elen_1875.
- NAD + 3-Isopropylmalate <-> 2-isopropyl-3-oxosuccinate + NADH + H+ in the cytosol. (2R,3S)-3-isopropylmalate:NAD+ oxidoreductase (EC 1.1.1.85), encoded by ele:Elen_0585.
- 2,3-Dihydroxy-3-methylvalerate -> H2O + 3MOP in the cytosol. Dihydroxy-Acid Dehydratase (EC 4.2.1.9), encoded by ele:Elen_1878.